Carbohydrate-active enzymes of one genome, by CAZy family (locus or protein name [GenBank protein]).
Glycoside Hydrolases (GH) in 9 proteins; GlycosylTransferases (GT) in 27 proteins; Carbohydrate Esterases (CE) in 1 proteins; Carbohydrate-Binding Modules (CBM) in 5 proteins

GH3 (1): ACMXYO_09260 (NagZ) [XOM34872.1]
GH23 (5): ACMXYO_06250 [XOM37561.1]; ACMXYO_06130 [XOM37539.1]; ACMXYO_10905 [XOM35179.1]; ACMXYO_08110 [XOM37912.1]; ACMXYO_03310 (MltF) [XOM37002.1]
GH23+CBM50+CBM50+CBM50 (1): ACMXYO_07810 [XOM37853.1]
GH73 (1): ACMXYO_14300 (FlgJ) [XOM35825.1]
GH103 (1): ACMXYO_14850 (MltB) [XOM35927.1]
GT1 (1): ACMXYO_13205 [XOM35621.1]
GT2 (4): ACMXYO_01375 [XOM36645.1]; ACMXYO_04315 [XOM37197.1]; ACMXYO_05110 [XOM37350.1]; ACMXYO_01390 [XOM36648.1]
GT4 (7): ACMXYO_03970 [XOM37128.1]; ACMXYO_04385 [XOM37211.1]; ACMXYO_10075 (fragment) [XOM35020.1]; ACMXYO_04320 [XOM37198.1]; ACMXYO_10130 [XOM35031.1]; ACMXYO_02940 [XOM36933.1]; ACMXYO_02935 [XOM36932.1]
GT9 (3): ACMXYO_01295 (WaaF) [XOM36629.1]; ACMXYO_01395 [XOM36649.1]; ACMXYO_01290 (RfaC) [XOM36628.1]
GT19 (1): ACMXYO_14525 (LpxB) [XOM35862.1]
GT28 (1): ACMXYO_03645 (MurG) [XOM37064.1]
GT30 (1): ACMXYO_01435 (WaaA) [XOM36657.1]
GT32 (1): ACMXYO_01405 [XOM36651.1]
GT51 (2): ACMXYO_01605 [XOM36691.1]; ACMXYO_02185 (MrcB) [XOM36795.1]
GT119 (2): ACMXYO_03640 (FtsW) (fragment) [XOM38006.1]; ACMXYO_14855 (RodA) [XOM38055.1]
GT121 (1): ACMXYO_03965 [XOM38007.1]
GTnc (3): ACMXYO_02520 (PseG) [XOM37999.1]; ACMXYO_05905 (fragment) [XOM37497.1]; ACMXYO_04345 [XOM37203.1]
CE11 (1): ACMXYO_03675 (LpxC) [XOM37070.1]
CBM50 (4): ACMXYO_16620 [XOM36262.1]; ACMXYO_00150 [XOM36408.1]; ACMXYO_14465 [XOM35851.1]; ACMXYO_13530 [XOM35679.1]

The entry described above is Neptuniibacter sp. QD37_6.